Organism: Glycine max
Source: MapMan bin assignment (MapMan store resource 533)

Genes assigned to this bin (4):
LOC100815506, LOC100779446, LOC100794470, LOC100782898

MapMan bin: Protein biosynthesis > ribosome biogenesis > rRNA biosynthesis > post-transcriptional rRNA modification > methylation > C/D small nucleolar ribonucleoprotein (snoRNP) rRNA methylation complex > snoRNP scaffold component Nop56
Identifier: 17.1.1.2.1.5.2
Parent bin: Protein biosynthesis > ribosome biogenesis > rRNA biosynthesis > post-transcriptional rRNA modification > methylation > C/D small nucleolar ribonucleoprotein (snoRNP) rRNA methylation complex
